Galactose metabolism in Pedobacter metabolipauper

Class: Carbohydrate metabolism. Proteins placed by automatic annotation (unreviewed entries).

Member: galactokinase (EC 2.7.1.6). Genes: galK (ATK78_0820, A0A4R6T021)
  alpha-D-galactose + ATP = alpha-D-galactose 1-phosphate + ADP + H(+) [RHEA:13553]
Member: UDP-glucose 4-epimerase (EC 5.1.3.2). Genes: ATK78_2537 (A0A4R6SXY3)
  UDP-alpha-D-glucose = UDP-alpha-D-galactose [RHEA:22168]
